IMP biosynthesis via de novo pathway in Platysteira castanea

Class: Purine metabolism. Proteins placed by automatic annotation (unreviewed entries).

Sub-pathway: 5-amino-1-(5-phospho-D-ribosyl)imidazole from N(2)-formyl-N(1)-(5-phospho-D-ribosyl)glycinamide
Step 2 of 2: phosphoribosylformylglycinamidine cyclo-ligase (EC 6.3.3.1); phosphoribosylamine--glycine ligase (EC 6.3.4.13); phosphoribosylglycinamide formyltransferase 1 (EC 2.1.2.2). Genes: Gart_1 (DYACAS_R13069, A0A7K5US93)
  2-formamido-N(1)-(5-O-phospho-beta-D-ribosyl)acetamidine + ATP = 5-amino-1-(5-phospho-beta-D-ribosyl)imidazole + ADP + phosphate + H(+) [RHEA:23032]
  5-phospho-beta-D-ribosylamine + glycine + ATP = N(1)-(5-phospho-beta-D-ribosyl)glycinamide + ADP + phosphate + H(+) [RHEA:17453]
  N(1)-(5-phospho-beta-D-ribosyl)glycinamide + (6R)-10-formyltetrahydrofolate = N(2)-formyl-N(1)-(5-phospho-beta-D-ribosyl)glycinamide + (6S)-5,6,7,8-tetrahydrofolate + H(+) [RHEA:15053]

Sub-pathway: 5-amino-1-(5-phospho-D-ribosyl)imidazole-4-carboxamide from 5-amino-1-(5-phospho-D-ribosyl)imidazole-4-carboxylate
Step 2 of 2: adenylosuccinate lyase (EC 4.3.2.2). Genes: Adsl (DYACAS_R03145, A0A7K5VSU3)
  (2S)-2-[5-amino-1-(5-phospho-beta-D-ribosyl)imidazole-4-carboxamido]succinate = 5-amino-1-(5-phospho-beta-D-ribosyl)imidazole-4-carboxamide + fumarate [RHEA:23920]
  N(6)-(1,2-dicarboxyethyl)-AMP = fumarate + AMP [RHEA:16853]

Sub-pathway: IMP from 5-formamido-1-(5-phospho-D-ribosyl)imidazole-4-carboxamide
Step 1 of 1: IMP cyclohydrolase (EC 3.5.4.10); phosphoribosylaminoimidazolecarboxamide formyltransferase (EC 2.1.2.3). Genes: Atic (DYACAS_R14638, A0A7K5UZP8)
  IMP + H2O = 5-formamido-1-(5-phospho-D-ribosyl)imidazole-4-carboxamide [RHEA:18445]
  (6R)-10-formyltetrahydrofolate + 5-amino-1-(5-phospho-beta-D-ribosyl)imidazole-4-carboxamide = 5-formamido-1-(5-phospho-D-ribosyl)imidazole-4-carboxamide + (6S)-5,6,7,8-tetrahydrofolate [RHEA:22192]
  10-formyldihydrofolate + 5-amino-1-(5-phospho-beta-D-ribosyl)imidazole-4-carboxamide = 5-formamido-1-(5-phospho-D-ribosyl)imidazole-4-carboxamide + 7,8-dihydrofolate [RHEA:59144]

Not placed at a step:
Other members. Genes: Gart_0 (DYACAS_R11724, A0A7K5UVZ9), Airc (DYACAS_R07898, A0A7K5VJM9)
